Regulon: maker-scaffold06601-snap-gene-0.7 targets
Species: Castanea mollissima
Database: PlantRegMap

Genes with the motif in their promoter (1487):
augustus_masked-scaffold00024-abinit-gene-1.15, augustus_masked-scaffold00103-abinit-gene-1.2, augustus_masked-scaffold00135-abinit-gene-0.7, augustus_masked-scaffold00140-abinit-gene-0.8, augustus_masked-scaffold00295-abinit-gene-1.1, augustus_masked-scaffold00403-abinit-gene-1.0, augustus_masked-scaffold00445-abinit-gene-0.18, augustus_masked-scaffold00489-abinit-gene-0.8, augustus_masked-scaffold00494-abinit-gene-0.12, augustus_masked-scaffold00509-abinit-gene-0.12, augustus_masked-scaffold00599-abinit-gene-0.1, augustus_masked-scaffold00711-abinit-gene-0.2, augustus_masked-scaffold00732-abinit-gene-0.2, augustus_masked-scaffold00773-abinit-gene-0.8, augustus_masked-scaffold00813-abinit-gene-0.13, augustus_masked-scaffold00828-abinit-gene-0.12, augustus_masked-scaffold00831-abinit-gene-0.6, augustus_masked-scaffold00831-abinit-gene-0.7, augustus_masked-scaffold00952-abinit-gene-0.5, augustus_masked-scaffold01146-abinit-gene-0.5, augustus_masked-scaffold01193-abinit-gene-0.6, augustus_masked-scaffold01201-abinit-gene-0.9, augustus_masked-scaffold01210-abinit-gene-0.1, augustus_masked-scaffold01244-abinit-gene-0.15, augustus_masked-scaffold01288-abinit-gene-0.8,
augustus_masked-scaffold01293-abinit-gene-0.2, augustus_masked-scaffold01329-abinit-gene-0.0, augustus_masked-scaffold01521-abinit-gene-0.17, augustus_masked-scaffold01632-abinit-gene-0.6, augustus_masked-scaffold01782-abinit-gene-0.4, augustus_masked-scaffold01796-abinit-gene-0.8, augustus_masked-scaffold01931-abinit-gene-0.12, augustus_masked-scaffold01937-abinit-gene-0.3, augustus_masked-scaffold02034-abinit-gene-0.5, augustus_masked-scaffold02259-abinit-gene-0.4, augustus_masked-scaffold02329-abinit-gene-0.0, augustus_masked-scaffold02709-abinit-gene-0.2, augustus_masked-scaffold02963-abinit-gene-0.7, augustus_masked-scaffold03173-abinit-gene-0.6, augustus_masked-scaffold03364-abinit-gene-0.8, augustus_masked-scaffold03425-abinit-gene-0.4, augustus_masked-scaffold03435-abinit-gene-0.2, augustus_masked-scaffold03445-abinit-gene-0.4, augustus_masked-scaffold03489-abinit-gene-0.1, augustus_masked-scaffold03633-abinit-gene-0.4, augustus_masked-scaffold03654-abinit-gene-0.0, augustus_masked-scaffold03664-abinit-gene-0.1, augustus_masked-scaffold03817-abinit-gene-0.4, augustus_masked-scaffold03903-abinit-gene-0.1, augustus_masked-scaffold03935-abinit-gene-0.0,
augustus_masked-scaffold04006-abinit-gene-0.3, augustus_masked-scaffold04151-abinit-gene-0.3, augustus_masked-scaffold04425-abinit-gene-0.3, augustus_masked-scaffold04686-abinit-gene-0.2, augustus_masked-scaffold04725-abinit-gene-0.7, augustus_masked-scaffold05022-abinit-gene-0.2, augustus_masked-scaffold05173-abinit-gene-0.3, augustus_masked-scaffold05214-abinit-gene-0.7, augustus_masked-scaffold05270-abinit-gene-0.3, augustus_masked-scaffold05436-abinit-gene-0.1, augustus_masked-scaffold05865-abinit-gene-0.5, augustus_masked-scaffold06101-abinit-gene-0.1, augustus_masked-scaffold06107-abinit-gene-0.4, augustus_masked-scaffold06153-abinit-gene-0.3, augustus_masked-scaffold06403-abinit-gene-0.1, augustus_masked-scaffold06454-abinit-gene-0.3, augustus_masked-scaffold06534-abinit-gene-0.8, augustus_masked-scaffold07278-abinit-gene-0.2, augustus_masked-scaffold07318-abinit-gene-0.1, augustus_masked-scaffold07489-abinit-gene-0.2, augustus_masked-scaffold08250-abinit-gene-0.2, augustus_masked-scaffold08473-abinit-gene-0.2, augustus_masked-scaffold08556-abinit-gene-0.1, augustus_masked-scaffold08630-abinit-gene-0.2, augustus_masked-scaffold08634-abinit-gene-0.2,
augustus_masked-scaffold09208-abinit-gene-0.5, augustus_masked-scaffold09530-abinit-gene-0.2, augustus_masked-scaffold09745-abinit-gene-0.1, augustus_masked-scaffold10134-abinit-gene-0.0, augustus_masked-scaffold10226-abinit-gene-0.2, augustus_masked-scaffold10291-abinit-gene-0.4, augustus_masked-scaffold10363-abinit-gene-0.0, augustus_masked-scaffold10363-abinit-gene-0.1, augustus_masked-scaffold10554-abinit-gene-0.6, augustus_masked-scaffold11550-abinit-gene-0.1, augustus_masked-scaffold11975-abinit-gene-0.0, augustus_masked-scaffold12058-abinit-gene-0.3, augustus_masked-scaffold12075-abinit-gene-0.1, augustus_masked-scaffold12106-abinit-gene-0.0, augustus_masked-scaffold13151-abinit-gene-0.0, augustus_masked-scaffold13315-abinit-gene-0.1, augustus_masked-scaffold13863-abinit-gene-0.0, augustus_masked-scaffold13875-abinit-gene-0.1, augustus_masked-scaffold14634-abinit-gene-0.1, augustus_masked-scaffold15264-abinit-gene-0.0, augustus_masked-scaffold15587-abinit-gene-0.0, augustus_masked-scaffold16217-abinit-gene-0.3, augustus_masked-scaffold16812-abinit-gene-0.0, augustus_masked-scaffold16980-abinit-gene-0.2, augustus_masked-scaffold17077-abinit-gene-0.0,
augustus_masked-scaffold17338-abinit-gene-0.0, augustus_masked-scaffold17972-abinit-gene-0.1, augustus_masked-scaffold21287-abinit-gene-0.1, augustus_masked-scaffold24175-abinit-gene-0.0, augustus_masked-scaffold33449-abinit-gene-0.0, augustus_masked-scaffold34087-abinit-gene-0.0, augustus_masked-scaffold34856-abinit-gene-0.0, g10123, g1026, g10297, g10333, g10334, g10353, g10436, g1046, g10609, g10621, g10641, g10682, g10735, g10792, g10793, g10839, g10943, g10946,
g10947, g11111, g1124, g11325, g11351, g11354, g11405, g11518, g11534, g11580, g11651, g11668, g11686, g11698, g11754, g11803, g11808, g11849, g11927, g1210, g12116, g12138, g12139, g12223, g12368,
g12425, g1243, g12576, g12666, g12776, g12781, g12787, g12874, g12913, g13034, g13046, g13060, g13073, g13119, g13133, g13240, g13244, g13249, g13252, g13305, g13401, g1349, g13622, g13630, g13736,
g13876, g13888, g13889, g1389, g13892, g13957, g140, g14056, g14106, g14245, g14252, g14275, g14339, g14375, g14418, g14540, g14569, g14971, g1502, g15117, g15118, g15130, g15153, g15182, g15295,
g15316, g15435, g15449, g15451, g15512, g15655, g15701, g15766, g1579, g15867, g15903, g16139, g16148, g16196, g16232, g16279, g16335, g16375, g16418, g16460, g16474, g16567, g16647, g16665, g16745,
g16928, g1703, g17082, g17110, g172, g17350, g17373, g17396, g17404, g17452, g175, g17709, g17764, g17815, g179, g17924, g17950, g18, g18063, g1808, g18201, g18345, g18369, g18439, g18463,
g18510, g18536, g18621, g18653, g18744, g18763, g1882, g1886, g18905, g18918, g18978, g19016, g19069, g19070, g1911, g19122, g19301, g19517, g19541, g19598, g19599, g19721, g19774, g19812, g19835,
g19866, g19915, g19993, g20063, g20120, g20185, g20187, g20194, g2025, g20318, g20375, g20391, g20392, g2043, g2044, g20440, g20486, g20488, g20490, g2061, g20643, g20686, g20740, g20850, g20883,
g20998, g21010, g21024, g21027, g21039, g21197, g21391, g21485, g21549, g21550, g21668, g21794, g2183, g21877, g21988, g21990, g22031, g2207, g22174, g22197, g22214, g22218, g22235, g22295, g22324,
g22366, g22409, g22558, g22573, g22584, g22595, g22607, g22990, g23159, g23231, g23298, g23347, g23352, g23442, g23554, g23588, g23600, g23632, g23636, g23679, g23688, g23695, g23751, g23767, g23806,
g23813, g23904, g23999, g24053, g24099, g24100, g2411, g24242, g24463, g24588, g24725, g24872, g24897, g24915, g25213, g25222, g25227, g25250, g25382, g2550, g25614, g2563, g25720, g25761, g25783,
g25867, g25886, g26294, g26391, g26498, g26722, g26827, g26847, g27065, g27090, g27100, g27101, g27103, g27115, g27144, g27289, g27394, g27414, g27417, g27427, g27632, g27908, g28020, g28093, g28101,
g2817, g28184, g28429, g28495, g285, g2857, g28645, g28678, g28690, g28709, g28731, g28751, g28798, g2889, g28957, g28994, g29219, g29281, g29303, g29347, g29468, g2949, g2958, g29587, g29606,
g29607, g2964, g29677, g29740, g29741, g29746, g29748, g29757, g29772, g29775, g29805, g29949, g29999, g30037, g30093, g3028, g30287, g30364, g30433, g30445, g3045, g30629, g30713, g30762, g30764,
g30787, g30912, g30923, g30940, g31091, g31284, g31313, g31352, g31355, g31412, g31432, g31715, g31729, g3183, g31834, g31865, g31883, g31884, g31901, g31902, g31995, g32005, g32013, g3207, g32428,
g3252, g32529, g32539, g32608, g32630, g32655, g3269, g32868, g32890, g32894, g32911, g32949, g32962, g3311, g33183, g33233, g33240, g33579, g33606, g3382, g33870, g33923, g33968, g34012, g3402,
g34038, g34073, g34127, g34254, g34257, g34433, g3444, g34454, g34466, g34470, g34729, g34741, g35005, g35081, g35238, g35390, g35489, g35563, g35570, g35579, g35702, g35713, g35787, g35826, g35827,
g35858, g35873, g35887, g36074, g36128, g36181, g36249, g36375, g36400, g36462, g365, g3661, g36664, g36687, g37180, g3722, g3731, g37388, g37430, g37581, g37601, g37707, g37816, g37902, g37953,
g38040, g38098, g38155, g38221, g38352, g3848, g38523, g38573, g38588, g38709, g38736, g38792, g38965, g39050, g39058, g39080, g39086, g39156, g3923, g39276, g39313, g39381, g39589, g39605, g39623,
g39624, g3979, g39811, g3985, g39863, g40028, g40179, g40321, g40412, g40508, g40542, g40565, g4060, g40684, g40752, g40772, g40828, g40858, g40896, g4092, g40924, g4093, g411, g41197, g41221,
g41362, g41389, g4150, g41522, g41556, g41586, g41672, g41682, g41769, g41858, g42024, g42233, g42234, g42264, g42393, g42552, g42638, g42646, g42703, g42734, g42746, g42765, g42837, g42892, g42898,
g42909, g43035, g43082, g43167, g43224, g43275, g43296, g43365, g4342, g4363, g43674, g43691, g43698, g43763, g43781, g43807, g439, g44118, g44284, g4430, g4431, g44393, g44415, g44576, g44661,
g44676, g4471, g44763, g44769, g44782, g44838, g44855, g4491, g45112, g45135, g45194, g45282, g45300, g45378, g4539, g45603, g45697, g45736, g45753, g45945, g45971, g45995, g46149, g46157, g46178,
g46206, g46388, g46414, g46515, g46598, g4673, g4681, g46884, g46891, g4690, g46945, g46969, g46971, g46979, g47003, g47010, g47014, g47147, g47270, g47293, g47473, g47482, g4762, g47638, g47660,
g47677, g47797, g47798, g47921, g48102, g48112, g48124, g48398, g48552, g4856, g48566, g48617, g48653, g48654, g48669, g48789, g48938, g48993, g49252, g49261, g4931, g49325, g49418, g49444, g49448,
g49597, g49605, g4968, g49696, g497, g49775, g49860, g49886, g49905, g49961, g49975, g500, g50032, g50146, g50235, g50253, g50356, g50444, g50500, g5083, g50986, g50992, g51016, g51158, g51337,
g51413, g51488, g51499, g5151, g51571, g51580, g51760, g51786, g51837, g51862, g5191, g52009, g52058, g52130, g52189, g52201, g52202, g52219, g52221, g52278, g52295, g5235, g52396, g52423, g52517,
g52555, g52650, g52725, g52798, g52811, g52812, g52923, g52996, g53125, g53163, g53249, g53355, g53624, g53754, g53829, g53831, g53975, g53977, g54014, g54025, g54049, g54158, g54172, g54204, g54260,
g54436, g54564, g54568, g5467, g54733, g5475, g54848, g55153, g55181, g55184, g55231, g55254, g55386, g55403, g55458, g55469, g55475, g55527, g55540, g55546, g55570, g55591, g55687, g55695, g55710,
g55727, g55737, g55998, g56000, g56001, g56008, g56031, g56037, g5606, g56344, g56399, g56431, g56453, g56462, g56476, g56553, g56563, g5659, g56885, g57017, g57164, g57176, g57405, g57415, g57502,
g57523, g57570, g57624, g57659, g57675, g57753, g5790, g5793, g57971, g58174, g58246, g58249, g58283, g58333, g58350, g58356, g58424, g58551, g5865, g58673, g58677, g58691, g58706, g58800, g58870,
g58894, g58991, g59021, g59193, g59231, g59296, g59297, g59673, g59745, g59778, g59792, g59877, g59878, g59954, g59979, g60174, g60261, g60288, g6029, g60376, g60380, g60501, g60531, g60532, g60655,
g60701, g60713, g60724, g60894, g60919, g61036, g61039, g61087, g61187, g61345, g61351, g61432, g61594, g61650, g61757, g61857, g61858, g61862, g620, g62062, g62270, g62317, g62320, g6253, g62591,
g62597, g63, g63021, g63058, g63072, g63138, g6314, g63223, g63234, g63365, g6338, g6345, g63541, g63545, g63598, g63686, g63773, g63944, g63945, g6396, g64021, g6416, g64424, g64534, g64536,
g64668, g64689, g64723, g6480, g64902, g64905, g64964, g65038, g65221, g65246, g65280, g65395, g65410, g65459, g65520, g65614, g65715, g65814, g65929, g66023, g66350, g66528, g66706, g66941, g66956,
g67013, g67024, g67025, g67037, g67103, g67117, g67239, g67282, g6732, g67405, g67463, g67529, g67579, g6760, g67736, g678, g67903, g68249, g68252, g68298, g68362, g68396, g68437, g68441, g68500,
g6859, g6881, g68949, g68968, g68987, g69059, g691, g6912, g69246, g6926, g69491, g6952, g69653, g69673, g69767, g69808, g69812, g69909, g70043, g70053, g7013, g70173, g70312, g70323, g70404,
g70477, g70480, g70585, g70587, g70598, g70699, g70823, g70826, g7108, g71092, g71156, g71258, g71290, g71358, g71388, g71458, g71489, g71554, g7164, g71744, g71745, g71764, g71787, g71906, g72045,
g7217, g72244, g72245, g72348, g72417, g72439, g72444, g72473, g72474, g72496, g72533, g72548, g72619, g72620, g72632, g72716, g72746, g72804, g72847, g72928, g72955, g72999, g73173, g732, g73240,
g73315, g73358, g73717, g73742, g74137, g7422, g74235, g74304, g74355, g74479, g7455, g74569, g74773, g74940, g75026, g7506, g75143, g75217, g75259, g75268, g75273, g75306, g75389, g75390, g7549,
g75700, g75736, g75812, g75957, g7597, g76166, g76171, g76226, g76229, g76518, g76552, g76566, g76674, g76698, g7671, g7678, g76978, g7700, g77093, g77122, g77161, g77274, g77293, g77294, g77306,
g77812, g77858, g77877, g77946, g78172, g7821, g78234, g7836, g78382, g78489, g78495, g78500, g78629, g78633, g788, g78833, g78926, g79182, g79183, g79230, g79252, g79263, g79649, g79740, g7976,
g79859, g79860, g7988, g79917, g7993, g79964, g80177, g80287, g80343, g8081, g8129, g813, g818, g8223, g8237, g8296, g8337, g8370, g8402, g8488, g8538, g857, g8633, g8714, g8818,
g8835, g884, g8871, g8874, g8889, g8922, g895, g9064, g9169, g9216, g9412, g9474, g9918, g9929, g9933, g996, g9970, g9986, maker-scaffold00014-snap-gene-1.50, maker-scaffold00022-snap-gene-1.38, maker-scaffold00029-augustus-gene-0.30, maker-scaffold00036-augustus-gene-1.34, maker-scaffold00042-snap-gene-1.44, maker-scaffold00069-augustus-gene-1.59, maker-scaffold00069-snap-gene-1.73,
maker-scaffold00078-snap-gene-1.51, maker-scaffold00095-augustus-gene-1.50, maker-scaffold00130-augustus-gene-0.30, maker-scaffold00131-snap-gene-0.50, maker-scaffold00135-snap-gene-1.40, maker-scaffold00136-snap-gene-1.34, maker-scaffold00143-augustus-gene-1.24, maker-scaffold00152-snap-gene-0.24, maker-scaffold00158-augustus-gene-0.40, maker-scaffold00165-augustus-gene-0.23, maker-scaffold00200-snap-gene-0.50, maker-scaffold00202-augustus-gene-0.30, maker-scaffold00213-augustus-gene-0.31, maker-scaffold00229-snap-gene-0.48, maker-scaffold00253-snap-gene-0.42, maker-scaffold00270-snap-gene-0.28, maker-scaffold00284-augustus-gene-1.10, maker-scaffold00299-augustus-gene-0.35, maker-scaffold00322-augustus-gene-1.14, maker-scaffold00351-augustus-gene-1.18, maker-scaffold00352-snap-gene-1.25, maker-scaffold00445-snap-gene-0.60, maker-scaffold00483-snap-gene-0.34, maker-scaffold00507-snap-gene-0.43, maker-scaffold00523-snap-gene-0.30,
maker-scaffold00540-augustus-gene-0.37, maker-scaffold00582-augustus-gene-0.62, maker-scaffold00649-augustus-gene-0.44, maker-scaffold00670-augustus-gene-0.38, maker-scaffold00686-augustus-gene-0.42, maker-scaffold00782-augustus-gene-0.41, maker-scaffold00812-snap-gene-0.32, maker-scaffold00828-snap-gene-0.34, maker-scaffold00899-augustus-gene-0.36, maker-scaffold00927-augustus-gene-0.51, maker-scaffold00940-augustus-gene-0.41, maker-scaffold00945-snap-gene-0.40, maker-scaffold00959-augustus-gene-0.47, maker-scaffold01003-augustus-gene-0.44, maker-scaffold01028-augustus-gene-0.50, maker-scaffold01098-augustus-gene-0.32, maker-scaffold01125-snap-gene-0.53, maker-scaffold01142-augustus-gene-0.29, maker-scaffold01192-augustus-gene-0.18, maker-scaffold01241-augustus-gene-0.35, maker-scaffold01262-augustus-gene-0.38, maker-scaffold01269-snap-gene-0.44, maker-scaffold01279-snap-gene-0.42, maker-scaffold01285-snap-gene-0.41, maker-scaffold01290-augustus-gene-0.19,
maker-scaffold01292-snap-gene-0.31, maker-scaffold01301-augustus-gene-0.22, maker-scaffold01313-snap-gene-0.54, maker-scaffold01331-snap-gene-0.31, maker-scaffold01331-snap-gene-0.32, maker-scaffold01357-augustus-gene-0.48, maker-scaffold01509-augustus-gene-0.22, maker-scaffold01546-augustus-gene-0.28, maker-scaffold01572-augustus-gene-0.32, maker-scaffold01590-augustus-gene-0.42, maker-scaffold01599-augustus-gene-0.24, maker-scaffold01706-augustus-gene-0.34, maker-scaffold01755-snap-gene-0.20, maker-scaffold01756-snap-gene-0.31, maker-scaffold01810-augustus-gene-0.23, maker-scaffold01821-augustus-gene-0.18, maker-scaffold01828-augustus-gene-0.22, maker-scaffold01898-augustus-gene-0.28, maker-scaffold02013-augustus-gene-0.12, maker-scaffold02040-augustus-gene-0.14, maker-scaffold02041-augustus-gene-0.36, maker-scaffold02060-snap-gene-0.42, maker-scaffold02084-augustus-gene-0.24, maker-scaffold02084-augustus-gene-0.25, maker-scaffold02148-augustus-gene-0.31,
maker-scaffold02194-augustus-gene-0.21, maker-scaffold02214-augustus-gene-0.15, maker-scaffold02238-augustus-gene-0.22, maker-scaffold02242-augustus-gene-0.16, maker-scaffold02375-augustus-gene-0.26, maker-scaffold02381-snap-gene-0.27, maker-scaffold02412-augustus-gene-0.23, maker-scaffold02434-augustus-gene-0.23, maker-scaffold02480-augustus-gene-0.18, maker-scaffold02487-augustus-gene-0.17, maker-scaffold02487-augustus-gene-0.19, maker-scaffold02533-snap-gene-0.35, maker-scaffold02749-snap-gene-0.19, maker-scaffold02791-snap-gene-0.13, maker-scaffold02793-snap-gene-0.25, maker-scaffold02824-augustus-gene-0.22, maker-scaffold02847-augustus-gene-0.20, maker-scaffold02908-augustus-gene-0.24, maker-scaffold02979-augustus-gene-0.29, maker-scaffold03060-snap-gene-0.14, maker-scaffold03073-augustus-gene-0.17, maker-scaffold03163-snap-gene-0.18, maker-scaffold03167-augustus-gene-0.18, maker-scaffold03210-augustus-gene-0.20, maker-scaffold03242-augustus-gene-0.12,
maker-scaffold03270-snap-gene-0.23, maker-scaffold03282-augustus-gene-0.25, maker-scaffold03299-snap-gene-0.26, maker-scaffold03462-augustus-gene-0.15, maker-scaffold03518-augustus-gene-0.21, maker-scaffold03570-augustus-gene-0.12, maker-scaffold03661-snap-gene-0.25, maker-scaffold03666-snap-gene-0.17, maker-scaffold03693-augustus-gene-0.13, maker-scaffold03698-augustus-gene-0.14, maker-scaffold03739-snap-gene-0.13, maker-scaffold03778-snap-gene-0.22, maker-scaffold03811-snap-gene-0.25, maker-scaffold03906-augustus-gene-0.14, maker-scaffold04010-augustus-gene-0.13, maker-scaffold04020-snap-gene-0.26, maker-scaffold04067-snap-gene-0.17, maker-scaffold04101-snap-gene-0.20, maker-scaffold04134-snap-gene-0.14, maker-scaffold04423-snap-gene-0.17, maker-scaffold04504-augustus-gene-0.14, maker-scaffold04535-augustus-gene-0.16, maker-scaffold04605-augustus-gene-0.14, maker-scaffold04613-snap-gene-0.19, maker-scaffold04752-snap-gene-0.15,
maker-scaffold04863-snap-gene-0.20, maker-scaffold04900-augustus-gene-0.33, maker-scaffold04933-snap-gene-0.23, maker-scaffold04977-snap-gene-0.16, maker-scaffold05028-snap-gene-0.16, maker-scaffold05052-augustus-gene-0.15, maker-scaffold05054-snap-gene-0.17, maker-scaffold05155-snap-gene-0.17, maker-scaffold05327-augustus-gene-0.11, maker-scaffold05342-augustus-gene-0.13, maker-scaffold05344-snap-gene-0.15, maker-scaffold05365-snap-gene-0.17, maker-scaffold05395-augustus-gene-0.18, maker-scaffold05471-snap-gene-0.9, maker-scaffold05639-augustus-gene-0.8, maker-scaffold05785-augustus-gene-0.10, maker-scaffold05792-augustus-gene-0.12, maker-scaffold05798-snap-gene-0.10, maker-scaffold05815-augustus-gene-0.7, maker-scaffold05881-snap-gene-0.9, maker-scaffold05893-snap-gene-0.17, maker-scaffold05899-augustus-gene-0.11, maker-scaffold05909-snap-gene-0.17, maker-scaffold05945-augustus-gene-0.10, maker-scaffold06034-snap-gene-0.22,
maker-scaffold06055-snap-gene-0.18, maker-scaffold06107-augustus-gene-0.14, maker-scaffold06162-snap-gene-0.19, maker-scaffold06178-augustus-gene-0.9, maker-scaffold06225-augustus-gene-0.14, maker-scaffold06262-snap-gene-0.13, maker-scaffold06293-snap-gene-0.11, maker-scaffold06311-augustus-gene-0.9, maker-scaffold06313-augustus-gene-0.13, maker-scaffold06386-augustus-gene-0.17, maker-scaffold06408-augustus-gene-0.13, maker-scaffold06424-augustus-gene-0.13, maker-scaffold06544-augustus-gene-0.15, maker-scaffold06601-snap-gene-0.7, maker-scaffold06749-snap-gene-0.19, maker-scaffold06830-snap-gene-0.17, maker-scaffold07239-augustus-gene-0.8, maker-scaffold07341-snap-gene-0.13, maker-scaffold07419-augustus-gene-0.15, maker-scaffold07702-snap-gene-0.16, maker-scaffold07769-snap-gene-0.15, maker-scaffold07807-snap-gene-0.7, maker-scaffold07894-augustus-gene-0.11, maker-scaffold07895-snap-gene-0.12, maker-scaffold08071-augustus-gene-0.13,
maker-scaffold08389-snap-gene-0.14, maker-scaffold08529-snap-gene-0.10, maker-scaffold08556-snap-gene-0.11, maker-scaffold08655-snap-gene-0.5, maker-scaffold08824-augustus-gene-0.8, maker-scaffold09036-augustus-gene-0.7, maker-scaffold09100-augustus-gene-0.9, maker-scaffold09234-augustus-gene-0.7, maker-scaffold09274-snap-gene-0.4, maker-scaffold09338-augustus-gene-0.5, maker-scaffold09371-snap-gene-0.14, maker-scaffold09424-augustus-gene-0.9, maker-scaffold09433-snap-gene-0.6, maker-scaffold09469-augustus-gene-0.9, maker-scaffold09499-augustus-gene-0.4, maker-scaffold09530-augustus-gene-0.9, maker-scaffold09620-augustus-gene-0.14, maker-scaffold09712-augustus-gene-0.11, maker-scaffold09814-snap-gene-0.13, maker-scaffold10236-snap-gene-0.12, maker-scaffold10314-snap-gene-0.14, maker-scaffold10380-snap-gene-0.7, maker-scaffold10391-augustus-gene-0.6, maker-scaffold11265-snap-gene-0.10, maker-scaffold11698-snap-gene-0.14,
maker-scaffold11722-snap-gene-0.10, maker-scaffold12015-snap-gene-0.6, maker-scaffold12081-snap-gene-0.7, maker-scaffold13287-snap-gene-0.8, maker-scaffold13421-snap-gene-0.5, maker-scaffold13651-augustus-gene-0.6, maker-scaffold13976-snap-gene-0.5, maker-scaffold14094-augustus-gene-0.6, maker-scaffold14106-snap-gene-0.11, maker-scaffold14340-augustus-gene-0.6, maker-scaffold15228-augustus-gene-0.2, maker-scaffold15695-snap-gene-0.7, maker-scaffold16210-snap-gene-0.10, maker-scaffold16554-augustus-gene-0.8, maker-scaffold17313-snap-gene-0.5, maker-scaffold17792-snap-gene-0.6, maker-scaffold17902-snap-gene-0.4, maker-scaffold18537-augustus-gene-0.4, maker-scaffold18714-snap-gene-0.2, maker-scaffold18957-augustus-gene-0.2, maker-scaffold19214-augustus-gene-0.4, maker-scaffold19295-augustus-gene-0.3, maker-scaffold19553-augustus-gene-0.5, maker-scaffold20461-snap-gene-0.5, maker-scaffold21266-snap-gene-0.5,
maker-scaffold23112-snap-gene-0.5, maker-scaffold23518-augustus-gene-0.7, maker-scaffold23931-snap-gene-0.4, maker-scaffold24651-augustus-gene-0.2, maker-scaffold26154-augustus-gene-0.0, maker-scaffold27240-augustus-gene-0.2, maker-scaffold27485-augustus-gene-0.4, maker-scaffold27594-snap-gene-0.4, maker-scaffold28632-snap-gene-0.2, maker-scaffold28734-snap-gene-0.4, maker-scaffold29325-snap-gene-0.3, maker-scaffold30049-snap-gene-0.4, maker-scaffold33296-augustus-gene-0.4, maker-scaffold35408-snap-gene-0.5, maker-scaffold35433-snap-gene-0.3, snap_masked-scaffold00131-abinit-gene-1.30, snap_masked-scaffold00221-abinit-gene-0.13, snap_masked-scaffold00249-abinit-gene-0.13, snap_masked-scaffold00445-abinit-gene-1.15, snap_masked-scaffold00636-abinit-gene-0.30, snap_masked-scaffold00927-abinit-gene-0.30, snap_masked-scaffold00950-abinit-gene-0.14, snap_masked-scaffold01746-abinit-gene-0.11, snap_masked-scaffold01821-abinit-gene-0.13, snap_masked-scaffold02041-abinit-gene-0.24,
snap_masked-scaffold02081-abinit-gene-0.25, snap_masked-scaffold02426-abinit-gene-0.22, snap_masked-scaffold02429-abinit-gene-0.21, snap_masked-scaffold02737-abinit-gene-0.10, snap_masked-scaffold02869-abinit-gene-0.18, snap_masked-scaffold03065-abinit-gene-0.13, snap_masked-scaffold03158-abinit-gene-0.23, snap_masked-scaffold03226-abinit-gene-0.20, snap_masked-scaffold03308-abinit-gene-0.21, snap_masked-scaffold03847-abinit-gene-0.7, snap_masked-scaffold04089-abinit-gene-0.17, snap_masked-scaffold04229-abinit-gene-0.5, snap_masked-scaffold04563-abinit-gene-0.3, snap_masked-scaffold04812-abinit-gene-0.10, snap_masked-scaffold05199-abinit-gene-0.10, snap_masked-scaffold05739-abinit-gene-0.7, snap_masked-scaffold06044-abinit-gene-0.13, snap_masked-scaffold07866-abinit-gene-0.9, snap_masked-scaffold07867-abinit-gene-0.19, snap_masked-scaffold07897-abinit-gene-0.6, snap_masked-scaffold08028-abinit-gene-0.3, snap_masked-scaffold08253-abinit-gene-0.10, snap_masked-scaffold08307-abinit-gene-0.11, snap_masked-scaffold09760-abinit-gene-0.6, snap_masked-scaffold11078-abinit-gene-0.5,
snap_masked-scaffold13416-abinit-gene-0.1, snap_masked-scaffold13432-abinit-gene-0.2, snap_masked-scaffold14827-abinit-gene-0.3, snap_masked-scaffold18119-abinit-gene-0.1, snap_masked-scaffold19072-abinit-gene-0.0, snap_masked-scaffold21943-abinit-gene-0.1, snap_masked-scaffold24564-abinit-gene-0.1, snap_masked-scaffold25781-abinit-gene-0.1, snap_masked-scaffold33361-abinit-gene-0.4, snap_masked-scaffold35378-abinit-gene-0.3, snap_masked-scaffold36646-abinit-gene-0.2, snap_masked-scaffold36763-abinit-gene-0.0
